One subsystem of EMBL GEMs Lysobacter antibioticus ATCC 29479, a genome-scale metabolic model of Lysobacter antibioticus ATCC 29479: 12 reactions and 14 genes.
The model file names no subsystems; reactions are grouped by the subsystem or pathway that their identifiers have in BiGG, VMH, KEGG or MetaCyc, so a group may be only a fragment of its pathway.

1. Aspartate kinase, EC 2.7.2.4
   L-Aspartate + ATP <-> 4-Phospho-L-aspartate + ADP  (cytosol)
   Genes: WP_057970702.1 or WP_057972085.1 or WP_082638251.1

2. Aspartate-semialdehyde dehydrogenase, EC 1.2.1.11
   L-Aspartate 4-semialdehyde + Nicotinamide adenine dinucleotide phosphate + Phosphate <-> 4-Phospho-L-aspartate + H+ + Nicotinamide adenine dinucleotide phosphate - reduced  (cytosol)
   Genes: WP_057918262.1

3. L-allo-threonine dehydrogenase, EC 1.1.1.381
   L-Allo-threonine + Nicotinamide adenine dinucleotide phosphate <-> L-2-Amino-3-oxobutanoate + H+ + Nicotinamide adenine dinucleotide phosphate - reduced  (cytosol)
   Genes: WP_057971309.1 or WP_057972913.1

4. Homoserine dehydrogenase (NADPH), EC 1.1.1.3
   L-Homoserine + Nicotinamide adenine dinucleotide phosphate <-> L-Aspartate 4-semialdehyde + H+ + Nicotinamide adenine dinucleotide phosphate - reduced  (cytosol)
   Genes: WP_057972085.1 or WP_082638251.1

5. Dihydrodipicolinate synthase
   L-Aspartate 4-semialdehyde + Pyruvate -> 2,3-Dihydrodipicolinate + H+ + 2 H2O  (cytosol)
   Genes: WP_031371924.1 or WP_057971113.1

6. Dihydrodipicolinate reductase (NADPH), EC 1.3.1.26
   2,3-Dihydrodipicolinate + H+ + Nicotinamide adenine dinucleotide phosphate - reduced -> Nicotinamide adenine dinucleotide phosphate + 2,3,4,5-Tetrahydrodipicolinate  (cytosol)
   Genes: WP_082638391.1

7. Tetrahydrodipicolinate succinylase, EC 2.3.1.117
   H2O + Succinyl-CoA + 2,3,4,5-Tetrahydrodipicolinate -> Coenzyme A + N-Succinyl-2-L-amino-6-oxoheptanedioate  (cytosol)
   Genes: WP_057917490.1

8. Succinyldiaminopimelate transaminase, EC 2.6.1.17
   2-Oxoglutarate + N-Succinyl-LL-2,6-diaminoheptanedioate <-> L-Glutamate + N-Succinyl-2-L-amino-6-oxoheptanedioate  (cytosol)
   Genes: WP_057920194.1

9. Succinyl-diaminopimelate desuccinylase, EC 3.5.1.18
   H2O + N-Succinyl-LL-2,6-diaminoheptanedioate -> LL-2,6-Diaminoheptanedioate + Succinate  (cytosol)
   Genes: WP_057971160.1

10. Diaminopimelate epimerase, EC 5.1.1.7
   LL-2,6-Diaminoheptanedioate <-> Meso-2,6-Diaminoheptanedioate  (cytosol)
   Genes: WP_057972837.1

11. Diaminopimelate decarboxylase, EC 4.1.1.20
   Meso-2,6-Diaminoheptanedioate + H+ -> CO2 + L-Lysine  (cytosol)
   Genes: WP_057970702.1

12. Threonine synthase, EC 4.2.3.1
   H2O + O-Phospho-L-homoserine -> Phosphate + L-Threonine  (cytosol)
   Genes: WP_057972087.1

Subsystem: Threonine and Lysine Metabolism